EMBL GEMs Salisediminibacterium haloalkalitolerans 10nlg: Exchange and demand reactions
Organism: Salisediminibacterium haloalkalitolerans 10nlg
165 reactions.

Boundary reactions, extracellular space, both ways: (S)-Propane-1,2-diol; D-Glucose; H2O; 2-Dehydro-D-gluconate; H+; 2 Hydroxymethyl phenol; 2-Phosphoglycolate; L-Leucine; 3'-AMP; 3'-cmp; 3'-GMP; 3 Hydroxyphenylacetic acid; 3-Methylbutanoic acid; L-alanine-D-glutamate-meso-2,6-diaminoheptanedioate; 3'-UMP; 4-Hydroxybenzaldehyde; L-Alanine; Chloride; 5-Methylthio-D-ribose; Dextrin; L-Arabinose; L Arabinitol; Acetoacetate; Acetaldehyde; N-Acetyl-D-glucosamine; Acetate; Choline; N-Acetyl-D-mannosamine; Phosphate; R Acetoin; Ammonium; L-Malate; D-Alanyl-D-alanine; L-Asparagine; D-Alanine; Glycine; L-Serine; L-Threonine; Maltose; Maltotriose; N-Acetyl-D-glucosamine(anhydrous)N-Acetylmuramic acid; D Arabinose; Fe3+; Arbutin; L-Lysine; L-Aspartate; Potassium; L-Proline; Cellobiose; Methanol; Alpha Methyl D glucoside; Beta Methylglucoside; Butyrate (n-C4:0); Benzaldehyde; Benzoate; Calcium; 1,5-Diaminopentane; Cellulose (n=6 repeating units); Citrate; Magnesium; Mn2+; Co2+; Zinc; Succinate; Formate; Oxalate; CO2; L-Carnitine; Cu2+; O2; Cytidine; Diacetyl; Decanoate (n-C10:0); Deoxycytidine; D-Lactate; Deoxyribose; D-Serine; Tetradecanoate (n-C14:0); Ethanolamine; Ethanol; H2; Fe2+; D-Fructose; Fumarate; Glycerophosphoglycerol; Reduced glutathione; D Gluconate; D-Glucuronate; Glycerol 3-phosphate; D-Glyceraldehyde; Glycine betaine; Glycolate; Glycerol; Oxidized glutathione; Hydrogen peroxide; Guanine; Hydrogen sulfide; Protoheme; 4-Hydroxyphenylacetate; Hydroquinone; Hypoxanthine; Hexanoate (n-C6:0); Taurine; L-Isoleucine; Alpha L Arabinan; Lactose; L-Lactate; Laminaribiose; Laminarin (n=30 repeat units, beta -1,3 glc); Maltoheptaose; Two linked disacharide pentapeptide murein units (uncrosslinked, middle of chain); Two disacharide linked murein units, pentapeptide crosslinked tetrapeptide (A2pm->D-ala) (middle of chain); Two disacharide linked murein units, pentapeptide corsslinked tripeptide (A2pm->A2pm) (middle of chain); Three linked disacharide pentapeptide murein units (uncrosslinked, middle of chain); Three disacharide linked murein units (pentapeptide crosslinked tetrapeptide (A2pm->D-ala) tetrapeptide corsslinked tetrapeptide (A2pm->D-ala)) (middle of chain); Two disacharide linked murein units, tetrapeptide corsslinked tetrapeptide (A2pm->D-ala) (middle of chain); Three disacharide linked murein units (tetrapeptide crosslinked tetrapeptide (A2pm->D-ala) & tetrapeptide corsslinked tetrapeptide (A2pm->D-ala)) (middle of chain); Two linked disacharide pentapeptide and tetrapeptide murein units (uncrosslinked, middle of chain); Two linked disacharide tetrapeptide murein units (uncrosslinked, middle of chain); Two linked disacharide tetrapeptide and tripeptide murein units (uncrosslinked, middle of chain); Two linked disacharide pentapeptide and tripeptide murein units (uncrosslinked, middle of chain); L-Methionine; L Methionine S oxide; Molybdate; Undecaprenyl-diphospho-N-acetylmuramoyl-(N-acetylglucosamine)-L-ala-D-glu-meso-2,6-diaminopimeloyl-D-ala-D-ala; Undecaprenyl diphosphate; Methanesulfonate; NMN; Nitrite; Nitrate; Uridine; Undecaprenyl diphosphate galactose-rhamnose-mannose-abequose-acetyl; Octanoate (n-C8:0); Propionate (n-C3:0); Phenylpropanoate; Putrescine; Pullulan (n=1200 repeat units, alpha-1,4 and alph-1,6 bounds); Pyridoxine; Pyruvate; Sulfate; L-Valine; Raffinose; Ribitol; Spermidine; Urea; D-Ribose; Salicin; Sulfite; Sulfur; Sucrose.

Boundary reactions, extracellular space, both ways: Sulfoacetate; Thiamin; Thymidine; Toluene; Trehalose; Thiosulfate; Undecaprenyl phosphate; Uracil; D-Xylose; L-Xylulose.

Boundary reactions, cytosol, leaves the system: 2-Octaprenyl-6-hydroxyphenol; P-Cresol; 5'-deoxyribose; Bis-molybdopterin guanine dinucleotide; (2R,4S)-2-methyl-2,3,3,4-tetrahydroxytetrahydrofuran.